Propanoate degradation in Faucicola atlantae

Class: Organic acid metabolism. Proteins placed by automatic annotation (unreviewed entries).

Member: aconitate hydratase (EC 4.2.1.3); 2-methylisocitrate dehydratase (EC 4.2.1.99). Genes: A9306_05965 (A0A1B8QHI9)
  citrate = D-threo-isocitrate [RHEA:10336]
  (2S,3R)-3-hydroxybutane-1,2,3-tricarboxylate = 2-methyl-cis-aconitate + H2O [RHEA:17941]
